# Protein homeostasis > ubiquitin-proteasome system > ubiquitin-fold protein conjugation > HUB conjugation

Organism: Manihot esculenta
Source: MapMan bin assignment (MapMan store resource 540)

Protein homeostasis > ubiquitin-proteasome system > ubiquitin-fold protein conjugation > HUB conjugation > ubiquitin-fold protein (HUB) (3):
- LOC110621743 (ubiquitin-like protein 5)
- LOC110623717 (ubiquitin-like protein 5)
- LOC122725079 (ubiquitin-like protein 5)

Identifier: 19.2.2.4
Parent bin: Protein homeostasis > ubiquitin-proteasome system > ubiquitin-fold protein conjugation
Child terms with annotated genes: Protein homeostasis > ubiquitin-proteasome system > ubiquitin-fold protein conjugation > HUB conjugation > ubiquitin-fold protein (HUB) (3)
